Heme O biosynthesis in Intestinirhabdus alba

Class: Porphyrin-containing compound metabolism. Proteins placed by automatic annotation (unreviewed entries).

Sub-pathway: heme O from protoheme
Step 1 of 1: heme o synthase (EC 2.5.1.141). Genes: cyoE (GJV78_00180, A0A6L6IDK2)
  heme b + (2E,6E)-farnesyl diphosphate + H2O = Fe(II)-heme o + diphosphate [RHEA:28070]
